Organism: Fontibacillus phaseoli. Proteins placed by automatic annotation (unreviewed entries).

Member: dTDP-4-dehydrorhamnose 3,5-epimerase (EC 5.1.3.13). Genes: DFP94_10522 (A0A369BEL7)
  dTDP-4-dehydro-6-deoxy-alpha-D-glucose = dTDP-4-dehydro-beta-L-rhamnose [RHEA:16969]
Other members. Genes: DFP94_104232 (A0A369BH25), DFP94_10520 (A0A369BH44)

Pathway: dTDP-L-rhamnose biosynthesis (carbohydrate biosynthesis) in Fontibacillus phaseoli.
